Protein modification > phosphorylation > TKL protein kinase superfamily > LRR-XIII protein kinase families > protein kinase (LRR-XIIIa)
Chenopodium quinoa, MapMan bin assignment (PLAZA 5.0)

Identifier: 18.4.1.13.1
Parent bin: Protein modification > phosphorylation > TKL protein kinase superfamily > LRR-XIII protein kinase families

Genes assigned to this bin (6):
- AUR62039569
- LOC110692786 (LRR receptor-like serine/threonine-protein kinase FEI 2)
- LOC110700530 (LRR receptor-like serine/threonine-protein kinase FEI 2)
- LOC110726511 (LRR receptor-like serine/threonine-protein kinase FEI 2)
- LOC110732705 (LRR receptor-like serine/threonine-protein kinase FEI 2)
- LOC110737890 (receptor-like serine/threonine-protein kinase At1g78530)
